Butanoate metabolism in Caldisalinibacter kiritimatiensis L21 TH D2
Subsystem of EMBL GEMs Caldisalinibacter kiritimatiensis L21 TH D2, a genome-scale metabolic model of Caldisalinibacter kiritimatiensis L21 TH D2. It holds 3 reactions and 3 genes.
The model file names no subsystems; reactions are grouped by the subsystem or pathway that their identifiers have in BiGG, VMH, KEGG or MetaCyc, so a group may be only a fragment of its pathway.

1. Butyrate kinase, EC 2.7.2.7
   ATP + Butyrate (n-C4:0) -> ADP + Butanoyl phosphate  (cytosol)
   Genes: WP_006316443.1

2. Phosphate butyryltransferase, EC 2.3.1.19
   Butanoyl-CoA + Phosphate <-> CoA + Butanoyl phosphate  (cytosol)
   Genes: WP_006316444.1

3. HCO3 equilibration reaction, EC 4.2.1.1
   CO2 + H2O <-> H+ + Bicarbonate  (cytosol)
   Genes: WP_006311181.1 (can also be spontaneous)